Nucleotide excision repair - Arthrobacter woluwensis
KEGG pathway aww03420
Organism: Arthrobacter woluwensis (Prokaryotes > Bacteria > Actinomycetota > Arthrobacter)
The steps and any description are KEGG's general ones. This genome's genes are matched to them by orthology.
Only part of this genome's gene assignments is listed here.
Class: Genetic Information Processing > Replication and repair

[Genes]
  ligA (G8758_01900): DNA ligase (NAD+) [K01972; EC 6.5.1.2]
  polA (G8758_06045): DNA polymerase I [K02335; EC 2.7.7.7]
  uvrA (G8758_04365): excinuclease ABC subunit A [K03701]
  uvrB (G8758_04325): excinuclease ABC subunit B [K03702]
  uvrC (G8758_04380): excinuclease ABC subunit C [K03703]
  mfd (G8758_01720): transcription-repair coupling factor (superfamily II helicase) [K03723; EC 5.6.2.4]
